RNA processing > pre-mRNA splicing > spliceosome assembly and disassembly > Intron-Lariat Spliceosome (ILS) complex > component ILP1
Aquilegia oxysepala, MapMan bin assignment (PLAZA 5.0)

Identifier: 16.2.7.3.1
Parent bin: RNA processing > pre-mRNA splicing > spliceosome assembly and disassembly > Intron-Lariat Spliceosome (ILS) complex

Genes assigned to this bin (3):
- Aqoxy2G01512
- Aqoxy6G00799
- Aqoxy5G02943
